# Two-component system - Bordetella pseudohinzii
KEGG pathway bpdz02020
Organism: Bordetella pseudohinzii (Prokaryotes > Bacteria > Betaproteobacteria > Bordetella)
Projected from a reference pathway through KEGG orthologs, so not all of it need apply to this organism.
Class: Environmental Information Processing > Signal transduction

Interactions and regulation (reference wiring, genes placed by orthology):
  Orthophosphate is linked to BBN53_02030 [phoR] (relation type not given).
  BBN53_02030 [phoR] activates BBN53_02035 [phoB] by phosphorylation.
  Potassium cation is linked to BBN53_05670 [envZ]/BBN53_17085 [envZ] (relation type not given).
  BBN53_05670 [envZ]/BBN53_17085 [envZ] activates ompR/BBN53_05675 [ompR] by phosphorylation.
  Copper is linked to BBN53_02020 [cusS] (relation type not given).
  BBN53_02020 [cusS] activates BBN53_02025 [cusR] by phosphorylation.
  BBN53_02025 [cusR] induces expression of BBN53_19885 [cusF].
  BBN53_10290 [evgS] activates BBN53_10285 [evgA] by phosphorylation.
  L-Noradrenaline/L-Adrenaline activates BBN53_04225 [qseC].
  BBN53_04225 [qseC] activates BBN53_04220 [qseB] by phosphorylation.
  BBN53_04220 [qseB] induces expression of BBN53_08675 [fliC], BBN53_08680 [fliA], BBN53_08695 [motA], BBN53_08685 [flhD] and BBN53_08690 [flhC].
  Potassium cation activates BBN53_16645 [kdpD].
  BBN53_16645 [kdpD] activates BBN53_16650 [kdpE] by phosphorylation.
  BBN53_16650 [kdpE] induces expression of BBN53_16630 [kdpA], BBN53_16635 [kdpB] and BBN53_16640 [kdpC].
  BBN53_03145 [tctE]/BBN53_20125 [tctE]/BBN53_20740 [tctE] activates BBN53_03140 [tctD]/BBN53_20130 [tctD]/BBN53_20745 [tctD] by phosphorylation.
  BBN53_03140 [tctD]/BBN53_20130 [tctD]/BBN53_20745 [tctD] induces expression of BBN53_20725 [tctA] group (BBN53_20725 [tctA], BBN53_14155 [tctA], BBN53_03195 [tctA], BBN53_03155 [tctA], BBN53_10200 [tctA]), BBN53_20730 [tctB] group (BBN53_20730 [tctB], BBN53_03200 [tctB], BBN53_03150 [tctB], BBN53_10195 [tctB]) and BBN53_20735 [tctC]/BBN53_01090 [tctC]/BBN53_16925 [tctC].
  BBN53_09020 [glnD] activates BBN53_08540 [glnB].
  BBN53_08540 [glnB] activates BBN53_10680 [glnL].
  BBN53_10680 [glnL] activates BBN53_10675 [glnG] by phosphorylation.
  Nitrogen is linked to BBN53_10680 [glnL] and BBN53_19365 [ntrY] (relation type not given).
  BBN53_19365 [ntrY] activates BBN53_19360 [ntrX] by phosphorylation.
  Succinate/(S)-Malate/L-Aspartate is linked to BBN53_07150 [dctB] (relation type not given).
  BBN53_07150 [dctB] activates BBN53_07145 [dctD] by phosphorylation.
  BBN53_07145 [dctD] induces expression of BBN53_07155 [dctA].
  BBN53_00470 [rpoN] induces expression of BBN53_12955 [pilA]/BBN53_05295 [pilA].
  L-Noradrenaline/L-Adrenaline is linked to BBN53_04225 [qseC] (relation type not given).
  The complex of BBN53_08710 [cheA] + BBN53_08855 [aer] group (BBN53_08855 [aer], BBN53_12765 [aer], BBN53_08720 [tsr], BBN53_08850 [tsr], BBN53_08840 [tsr], BBN53_08835 [tsr], BBN53_08745 [mcp]) + BBN53_08715 [cheW] activates BBN53_08705 [cheY]/BBN53_08735 [cheY] and BBN53_08730 [cheB] by phosphorylation.
  BBN53_08730 [cheB] inhibits BBN53_08855 [aer] group by demethylation.
  BBN53_08725 [cheR] activates BBN53_08855 [aer] group by methylation.
  BBN53_15335 [regB] activates BBN53_15330 [regA] by phosphorylation.
  BBN53_15330 [regA] induces expression of BBN53_03230 [CYC]/BBN53_07830 [CYC], BBN53_00605 [UQCRFS1], BBN53_00600 [CYTB], BBN53_00595 [CYC1], BBN53_04215 [ccoN]/BBN53_14715 [ccoN], BBN53_04210 [ccoO]/BBN53_14710 [ccoO], BBN53_14705 [ccoQ], BBN53_14700 [ccoP], BBN53_01905 [cydA]/BBN53_17095 [cydA], BBN53_01910 [cydB]/BBN53_17090 [cydB] and BBN53_01915 [cydX].
  BBN53_08770 [flgM] inhibits BBN53_08680 [fliA].

Genes:
  BBN53_02030: phosphate regulon sensor histidine kinase PhoR [K07636; EC 2.7.13.3]
  BBN53_02035: phosphate regulon transcriptional regulatory protein PhoB [K07657]
  BBN53_13865: phosphate ABC transporter substrate-binding protein PstS [K02040]
  BBN53_12875: hypothetical protein [K07660]
  BBN53_05670: two-component sensor histidine kinase [K07638; EC 2.7.13.3]
  BBN53_17085: ATPase [K07638; EC 2.7.13.3]
  BBN53_05675: two-component system response regulator OmpR [K07659]
  ompR (BBN53_17080): two-component system response regulator OmpR [K07659]
  BBN53_05985: serine peptidase [K04771; EC 3.4.21.107]
  BBN53_02275: efflux transporter periplasmic adaptor subunit [K07799]
  BBN53_02280: multidrug transporter subunit MdtC [K07788]
  BBN53_02285: multidrug transporter subunit MdtC [K07789]
  BBN53_02020: two-component sensor histidine kinase [K07644; EC 2.7.13.3]
  BBN53_02025: DNA-binding response regulator [K07665]
  BBN53_19885: RND transporter [K07810]
  BBN53_04225: hypothetical protein [K07645; EC 2.7.13.3]
  BBN53_04220: DNA-binding response regulator [K07666]
  BBN53_08685: flagellar transcriptional activator FlhD [K02403]
  BBN53_08690: transcriptional regulator FlhC [K02402]
  BBN53_08675: flagellin [K02406]
  BBN53_08680: RNA polymerase sigma factor FliA [K02405]
  BBN53_08695: flagellar motor stator protein MotA [K02556]
  BBN53_16645: two-component sensor histidine kinase [K07646; EC 2.7.13.3]
  BBN53_16650: two-component system response regulator KdpE [K07667]
  BBN53_16630: potassium-transporting ATPase subunit KdpA [K01546]
  BBN53_16635: K+-transporting ATPase subunit B [K01547; EC 7.2.2.6]
  BBN53_16640: K+-transporting ATPase subunit C [K01548]
  BBN53_03145: histidine kinase [K07649; EC 2.7.13.3]
  BBN53_20125: signal protein [K07649; EC 2.7.13.3]
  BBN53_20740: histidine kinase [K07649; EC 2.7.13.3]
  BBN53_03140: DNA-binding response regulator [K07774]
  BBN53_20130: DNA-binding response regulator [K07774]
  BBN53_20745: DNA-binding response regulator [K07774]
  BBN53_20725: tripartite tricarboxylate transporter TctA [K07793]
  BBN53_14155: hypothetical protein [K07793]
  BBN53_03195: hypothetical protein [K07793]
  BBN53_03155: hypothetical protein [K07793]
  BBN53_10200: hypothetical protein [K07793]
  BBN53_20730: hypothetical protein [K07794]
  BBN53_03200: tricarboxylate transporter [K07794]
  BBN53_03150: tripartite tricarboxylate transporter TctB [K07794]
  BBN53_10195: hypothetical protein [K07794]
  BBN53_20735: tricarboxylic transporter [K07795]
  BBN53_01090: hypothetical protein [K07795]
  BBN53_16925: ABC transporter substrate-binding protein [K07795]
  BBN53_00830: cytochrome C oxidase subunit I [K02259; EC 1.17.99.9]
  BBN53_00005: chromosomal replication initiation protein DnaA [K02313]
  BBN53_02560: D-alanine--poly(phosphoribitol) ligase [K03367; EC 6.1.1.13]
  BBN53_02555: membrane-bound O-acyltransferase [K03739]
  BBN53_02545: acyl carrier protein [K14188; EC 6.1.1.13]
  BBN53_02550: teichoic acid biosynthesis protein [K03740]
  BBN53_08040: hypothetical protein [K03740]
  BBN53_10155: outer membrane receptor protein [K19611]
  BBN53_10335: citrate lyase subunit beta [K01644; EC 4.1.3.34]
  BBN53_12740: DNA-binding response regulator [K07687]
  BBN53_10290: virulence sensor protein [K07679; EC 2.7.13.3]
  BBN53_10285: DNA-binding response regulator [K07690]
  BBN53_11900: spore coat protein U [K27078]
  BBN53_13655: spore coat protein U [K27078]
  BBN53_11885: spore coat protein U [K27078]
  BBN53_11895: hypothetical protein [K07346]
  BBN53_13645: hypothetical protein [K07346]
  BBN53_10830: outer membrane fimbrial usher protein [K07347]
  BBN53_11890: fimbrial assembly protein [K07347]
  BBN53_13650: fimbrial assembly protein [K07347]
  BBN53_10825: adhesin [K07347]
  BBN53_04725: pili assembly chaperone [K02651]
  BBN53_04745: Flp pilus assembly protein CpaB [K02279]
  BBN53_12935: Flp pilus assembly protein CpaB [K02279]
  BBN53_04750: type II secretion system protein [K02280]
  BBN53_12930: secretion protein [K02280]
  BBN53_04755: pilus assembly protein CpaE [K02282]
  BBN53_04760: pilus assembly protein CpaF [K02283; EC 7.4.2.8]
  BBN53_12925: secretion protein [K02283; EC 7.4.2.8]
  BBN53_04765: type II secretion protein F [K12510]
  BBN53_12920: pilus assembly protein [K12510]
  BBN53_04770: type II secretion protein F [K12511]
  BBN53_12915: pilus assembly protein [K12511]
  BBN53_04775: hypothetical protein [K27079]
  BBN53_04785: hypothetical protein [K27080]
  BBN53_09020: bifunctional uridylyltransferase/uridylyl-removing protein [K00990; EC 2.7.7.59]
  BBN53_08540: transcriptional regulator [K04751]
  BBN53_10680: PAS domain-containing sensor histidine kinase [K07708; EC 2.7.13.3]
  BBN53_10675: nitrogen regulation protein NR(I) [K07712]
  BBN53_19365: histidine kinase [K13598; EC 2.7.13.3]
  BBN53_19360: XRE family transcriptional regulator [K13599]
  BBN53_01125: Fis family transcriptional regulator [K07713]
  BBN53_19075: short-chain fatty acid transporter [K02106]
  BBN53_00340: acetyl-CoA acetyltransferase [K00626; EC 2.3.1.9]
  BBN53_05065: acetyl-CoA acetyltransferase [K00626; EC 2.3.1.9]
  BBN53_10120: acetyl-CoA acetyltransferase [K00626; EC 2.3.1.9]
  BBN53_15475: acetyl-CoA acetyltransferase [K00626; EC 2.3.1.9]
  BBN53_07150: two-component sensor histidine kinase [K10125; EC 2.7.13.3]
  BBN53_07145: Fis family transcriptional regulator [K10126]
  BBN53_07155: C4-dicarboxylate transporter DctA [K11103]
  BBN53_00470: RNA polymerase sigma-54 factor [K03092]
  BBN53_12955: hypothetical protein [K02650]
  BBN53_05295: prepilin-type N-terminal cleavage/methylation domain-containing protein [K02650]
  BBN53_08725: chemotaxis protein CheR [K00575; EC 2.1.1.80]
  BBN53_08745: chemotaxis protein [K03406]
  BBN53_08720: chemotaxis protein [K05874]
  BBN53_08850: chemotaxis protein [K05874]
  BBN53_08840: chemotaxis protein [K05874]
  BBN53_08835: chemotaxis protein [K05874]
  BBN53_08855: chemotaxis protein [K03776]
  BBN53_12765: chemotaxis protein [K03776]
  BBN53_08715: chemotaxis protein CheW [K03408]
  BBN53_08710: chemotaxis protein CheA [K03407; EC 2.7.13.3]
  BBN53_08705: two-component system response regulator [K03413]
  BBN53_08735: two-component system response regulator [K03413]
  BBN53_08730: chemotaxis response regulator protein-glutamate methylesterase [K03412; EC 3.1.1.61, 3.5.1.44]
  BBN53_12265: C4-dicarboxylate ABC transporter [K11690]
  BBN53_10815: C4-dicarboxylate ABC transporter permease [K11690]
  BBN53_06920: C4-dicarboxylate ABC transporter permease [K11690]
  BBN53_13690: hypothetical protein [K10914]
  BBN53_13730: hypothetical protein [K10914]
  BBN53_13780: hypothetical protein [K10914]
  BBN53_19595: Crp/Fnr family transcriptional regulator [K10914]
  BBN53_15335: histidine kinase [K15011; EC 2.7.13.3]
  BBN53_15330: two-component system response regulator [K15012]
  BBN53_00605: ubiquinol-cytochrome c reductase iron-sulfur subunit [K00411; EC 7.1.1.8]
  BBN53_00600: cytochrome B [K00412]
  BBN53_00595: cytochrome C [K00413]
  BBN53_03230: cytochrome C [K08738]
  BBN53_07830: cytochrome C [K08738]
  BBN53_04215: hypothetical protein [K00404; EC 7.1.1.9]
  BBN53_14715: cytochrome c oxidase, cbb3-type subunit I [K00404; EC 7.1.1.9]
  BBN53_04210: cytochrome-c oxidase [K00405]
  BBN53_14710: cytochrome c oxidase, cbb3-type subunit II [K00405]
  BBN53_14705: cytochrome oxidase [K00407]
  BBN53_14700: cytochrome c oxidase, cbb3-type subunit III [K00406]
  BBN53_01905: cytochrome d terminal oxidase subunit 1 [K00425; EC 7.1.1.7]
  BBN53_17095: transmembrane cytochrome oxidase [K00425; EC 7.1.1.7]
  BBN53_01910: cytochrome d ubiquinol oxidase subunit II [K00426; EC 7.1.1.7]
  BBN53_17090: cytochrome oxidase [K00426; EC 7.1.1.7]
  BBN53_01915: cyd operon protein YbgT [K00424; EC 7.1.1.7]
  BBN53_02130: hypothetical protein [K12340]
  BBN53_11550: hypothetical protein [K12340]
  BBN53_03505: capsular biosynthesis protein [K01991]
  BBN53_10495: capsule biosynthesis protein CapA [K01991]
  BBN53_13370: hypothetical protein [K01991]
  BBN53_12455: protein tyrosine phosphatase [K25307; EC 3.1.3.48]
  BBN53_03535: UDP-N-acetylglucosamine 2-epimerase [K01791; EC 5.1.3.14]
  BBN53_03540: UDP-N-acetyl-D-mannosaminuronic acid dehydrogenase [K02472; EC 1.1.1.336]
  BBN53_18970: RNA polymerase subunit sigma [K23514]
  BBN53_01240: RNA polymerase subunit sigma [K23514]
  BBN53_01235: heme uptake transmembrane sensor [K07165]
  BBN53_07825: iron dicitrate transport regulator FecR [K07165]
  BBN53_18965: hypothetical protein [K07165]
  BBN53_03625: iron transport sensor protein [K07165]
  BBN53_04150: hypothetical protein [K20975; EC 2.7.13.3]
  BBN53_08770: flagellar biosynthesis anti-sigma factor FlgM [K02398]
